Lipoprotein biosynthesis (signal peptide cleavage) in Cryobacterium mannosilyticum

Class: Protein modification. Proteins placed by automatic annotation (unreviewed entries).

Other members. Genes: lspA (E3O32_08275, A0A4R8W966)
